Rubisco shunt

Organism: Lactuca sativa
Source: LettuceCyc enzyme list, placed on PMN pathways by enzyme name (computationally predicted pathway/genome database)

Identifier: PWY-5723
Pathway class: Generation of Precursor Metabolites and Energy
Linked pathways: pyruvate -> pyruvate decarboxylation to acetyl CoA
Evidence in the reference record: computational

Summary (from the reference record of this pathway):
Oil is a major carbon reserve in most plant seeds. Conversion of carbohydrates to oil is generally achieved by glycolysis I (from glucose 6-phosphate) and glycolysis IV (plant cytosol). Pyruvate, the end product of glycolysis, is further decarboxylated to acetyl-CoA, the precursor for fatty acid and oil biosynthesis. However, in the process, one-third of carbon is lost as CO2. An elegant experiment recently reported by Schwender et. al.[PMID 15592419], illustrated the existence of a Rubisco shunt. Comparing to glycolysis, the Rubisco shunt results in an increase of carbon conversion efficiency, yielding 20% more acetyl-CoA with 40% less carbon loss. They further showed that in oilseed rape, the Rubisco shunt is responsible for the production of 37% -75% of phosphoglycerate in the developing embryo. There are three stages in the Rubisco shunt. Stage I is composed of the non-oxidative pentose phosphate pathway (in reverse direction of what is shown in pentose phosphate pathway (non-oxidative branch)), where a series re-arrangement of carbon skeleton converts the six-carbon sugar fructose-6-phosphate to the five-carbon sugar ribulose-5-phosphate. Ribulose-5-phosphate is further converted to ribulose-1,5-bisphosphate. The net change is: 5 fructose-6-phosphate = 6 ribulose-1,5-bisphosphate Stage II is catalyzed by the carboxylase activity of Rubisco, which fixes one molecule CO2 with one molecule ribulose-1,5-bisphosphate yielding two molecules three-carbon phosphoglycerate. The net change is: 6 ribulose-1,5-bisphosphate + 6 CO2 = 12 phosphoglycerate In stage III, phosphoglycerate is converted to pyruvate via the later steps of glycolysis. Pyruvate is further metabolized to acetyl-CoA which fuels fatty acid biosynthesis (fatty acid biosynthesis initiation I and seed oil (diacylglycerol and triacylglycerol biosynthesis) accumulation. The net change is: 12 phosphoglycerate = 12 acetyl-CoA + 12 CO2 Overall, the net carbon stoichiometry via Rubisco shunt is: 5 fructose-6-phosphate = 12 acetyl-CoA + 6 CO2 Comparing to glycolysis: 5 fructose-6-phosphate = 10 acetyl-CoA + 10 CO2 Thus Rubisco shunt allows the conversion of carbohydrate into 20% more acetyl-CoA than glycolysis, and has 40% less carbon loss as CO2. Note that there is no active Calvin-Benson-Bassham cycle following the Rubisco step in developing seeds. This allows the continuation of Rubisco shunt to stage III. The whole pathway is located in the plastid.

Reactions in order:
1. β-D-fructofuranose 6-phosphate + D-glyceraldehyde 3-phosphate <=> D-erythrose 4-phosphate + D-xylulose 5-phosphate (EC 2.2.1.1; 2TRANSKETO-RXN)
   enzyme: transketolase, encoded by LSAT_1_V5_GN_7_9600, LSAT_1_V5_GN_3_132321
2. β-D-fructofuranose 6-phosphate + D-erythrose 4-phosphate <=> D-sedoheptulose 7-phosphate + D-glyceraldehyde 3-phosphate (EC 2.2.1.2; TRANSALDOL-RXN)
   enzyme: transaldolase, encoded by LSAT_1_V5_GN_6_90321, LSAT_1_V5_GN_3_48780, LSAT_1_V5_GN_3_132321, LSAT_1_V5_GN_3_32661
3. D-sedoheptulose 7-phosphate + D-glyceraldehyde 3-phosphate <=> D-ribose 5-phosphate + D-xylulose 5-phosphate (EC 2.2.1.1; 1TRANSKETO-RXN)
   enzyme: transketolase, encoded by LSAT_1_V5_GN_7_9600, LSAT_1_V5_GN_3_132321
4. D-ribose 5-phosphate <=> D-ribulose 5-phosphate (EC 5.3.1.6; RIB5PISOM-RXN)
   enzyme: ribose-5-phosphate isomerase, encoded by LSAT_1_V5_GN_4_165321, LSAT_1_V5_GN_6_53000, LSAT_1_V5_GN_3_54301, LSAT_1_V5_GN_1_130040, LSAT_1_V5_GN_8_34821, LSAT_1_V5_GN_8_43001
5. D-xylulose 5-phosphate <=> D-ribulose 5-phosphate (EC 5.1.3.1; RIBULP3EPIM-RXN)
   enzyme: ribulose-phosphate 3-epimerase, encoded by LSAT_1_V5_GN_5_21561, LSAT_1_V5_GN_7_5841, LSAT_1_V5_GN_1_14260
   follows step 3
6. D-ribulose 5-phosphate + ATP => H+ + D-ribulose-1,5-bisphosphate + ADP (EC 2.7.1.19; PHOSPHORIBULOKINASE-RXN)
   enzyme: phosphoribulokinase, encoded by LSAT_1_V5_GN_6_73360, LSAT_1_V5_GN_6_17740
   follows step 4
7. D-ribulose-1,5-bisphosphate + CO2 + H2O => 2 3-phospho-D-glycerate + 2 H+ (EC 4.1.1.39; RIBULOSE-BISPHOSPHATE-CARBOXYLASE-RXN)
   enzyme: ribulose bisphosphate carboxylase, encoded by LSAT_1_V5_GN_2_79481, LSAT_1_V5_GN_2_79541, LSAT_1_V5_GN_4_102701, LSAT_1_V5_GN_2_79600, LSAT_1_V5_GN_2_89801, LSAT_1_V5_GN_2_79501, LSAT_1_V5_GN_4_153980, LSAT_1_V5_GN_5_85080, LSAT_1_V5_GN_7_14980, LSAT_1_V5_GN_9_11801, LSAT_1_V5_GN_7_98341, LSAT_1_V5_GN_6_82400, LSAT_1_V5_GN_7_98361, LSAT_1_V5_GN_3_109140, LSAT_1_V5_GN_1_128061, LSAT_1_V5_GN_3_130301, LSAT_1_V5_GN_3_85740, LSAT_1_V5_GN_3_110220, LSAT_1_V5_GN_4_147641, LSAT_1_V5_GN_9_11781, LSAT_1_V5_GN_8_44640, LSAT_1_V5_GN_8_44620, LSAT_1_V5_GN_2_79581, LSAT_1_V5_GN_2_70541, LSAT_1_V5_GN_4_31161
8. 3-phospho-D-glycerate <=> 2-phospho-D-glycerate (EC 5.4.2.12; 3PGAREARR-RXN)
   enzyme: 2,3-bisphosphoglycerate-independent phosphoglycerate mutase, encoded by LSAT_1_V5_GN_2_86320, LSAT_1_V5_GN_5_163761, LSAT_1_V5_GN_7_56840, LSAT_1_V5_GN_3_87960, LSAT_1_V5_GN_1_117260, LSAT_1_V5_GN_8_144420, LSAT_1_V5_GN_9_40081, LSAT_1_V5_GN_8_161460, LSAT_1_V5_GN_8_108400, LSAT_1_V5_GN_2_23081, LSAT_1_V5_GN_2_4780
9. 2-phospho-D-glycerate <=> phosphoenolpyruvate + H2O (EC 4.2.1.11; 2PGADEHYDRAT-RXN)
   enzyme: enolase, encoded by LSAT_1_V5_GN_2_118500, LSAT_1_V5_GN_2_16440, LSAT_1_V5_GN_2_129481, LSAT_1_V5_GN_5_24101, LSAT_1_V5_GN_4_111601, LSAT_1_V5_GN_6_45780, LSAT_1_V5_GN_6_57441, LSAT_1_V5_GN_6_39960, LSAT_1_V5_GN_1_50300, LSAT_1_V5_GN_3_103720, LSAT_1_V5_GN_1_65601, LSAT_1_V5_GN_8_31621, LSAT_1_V5_GN_8_72221, LSAT_1_V5_GN_8_64341, LSAT_1_V5_GN_8_106280, LSAT_1_V5_GN_4_14140, LSAT_1_V5_GN_8_29480, LSAT_1_V5_GN_8_61901, LSAT_1_V5_GN_8_70940, LSAT_1_V5_GN_4_65521, LSAT_1_V5_GN_2_21500
   follows step 7
10. H+ + phosphoenolpyruvate + ADP => pyruvate + ATP (EC 2.7.1.40; PEPDEPHOS-RXN)
   enzyme: pyruvate kinase, encoded by LSAT_1_V5_GN_2_21840, LSAT_1_V5_GN_4_148880, LSAT_1_V5_GN_5_68001, LSAT_1_V5_GN_5_68180, LSAT_1_V5_GN_0_10920, LSAT_1_V5_GN_7_16661, LSAT_1_V5_GN_6_31441, LSAT_1_V5_GN_6_89461, LSAT_1_V5_GN_6_56080, LSAT_1_V5_GN_7_84540, LSAT_1_V5_GN_1_85281, LSAT_1_V5_GN_1_50700, LSAT_1_V5_GN_1_69020, LSAT_1_V5_GN_3_45080, LSAT_1_V5_GN_1_15280, LSAT_1_V5_GN_8_66301, LSAT_1_V5_GN_8_6181, LSAT_1_V5_GN_8_23021, LSAT_1_V5_GN_2_133700, LSAT_1_V5_GN_2_133660, LSAT_1_V5_GN_2_50821, LSAT_1_V5_GN_2_135900
   follows step 7

Genes (95): LSAT_1_V5_GN_7_9600, LSAT_1_V5_GN_3_132321, LSAT_1_V5_GN_6_90321, LSAT_1_V5_GN_3_48780, LSAT_1_V5_GN_3_32661, LSAT_1_V5_GN_4_165321, LSAT_1_V5_GN_6_53000, LSAT_1_V5_GN_3_54301, LSAT_1_V5_GN_1_130040, LSAT_1_V5_GN_8_34821, LSAT_1_V5_GN_8_43001, LSAT_1_V5_GN_5_21561, LSAT_1_V5_GN_7_5841, LSAT_1_V5_GN_1_14260, LSAT_1_V5_GN_6_73360, LSAT_1_V5_GN_6_17740, LSAT_1_V5_GN_2_79481, LSAT_1_V5_GN_2_79541, LSAT_1_V5_GN_4_102701, LSAT_1_V5_GN_2_79600, LSAT_1_V5_GN_2_89801, LSAT_1_V5_GN_2_79501, LSAT_1_V5_GN_4_153980, LSAT_1_V5_GN_5_85080, LSAT_1_V5_GN_7_14980, LSAT_1_V5_GN_9_11801, LSAT_1_V5_GN_7_98341, LSAT_1_V5_GN_6_82400, LSAT_1_V5_GN_7_98361, LSAT_1_V5_GN_3_109140, LSAT_1_V5_GN_1_128061, LSAT_1_V5_GN_3_130301, LSAT_1_V5_GN_3_85740, LSAT_1_V5_GN_3_110220, LSAT_1_V5_GN_4_147641, LSAT_1_V5_GN_9_11781, LSAT_1_V5_GN_8_44640, LSAT_1_V5_GN_8_44620, LSAT_1_V5_GN_2_79581, LSAT_1_V5_GN_2_70541, LSAT_1_V5_GN_4_31161, LSAT_1_V5_GN_2_86320, LSAT_1_V5_GN_5_163761, LSAT_1_V5_GN_7_56840, LSAT_1_V5_GN_3_87960, LSAT_1_V5_GN_1_117260, LSAT_1_V5_GN_8_144420, LSAT_1_V5_GN_9_40081, LSAT_1_V5_GN_8_161460, LSAT_1_V5_GN_8_108400, LSAT_1_V5_GN_2_23081, LSAT_1_V5_GN_2_4780, LSAT_1_V5_GN_2_118500, LSAT_1_V5_GN_2_16440, LSAT_1_V5_GN_2_129481, LSAT_1_V5_GN_5_24101, LSAT_1_V5_GN_4_111601, LSAT_1_V5_GN_6_45780, LSAT_1_V5_GN_6_57441, LSAT_1_V5_GN_6_39960, LSAT_1_V5_GN_1_50300, LSAT_1_V5_GN_3_103720, LSAT_1_V5_GN_1_65601, LSAT_1_V5_GN_8_31621, LSAT_1_V5_GN_8_72221, LSAT_1_V5_GN_8_64341, LSAT_1_V5_GN_8_106280, LSAT_1_V5_GN_4_14140, LSAT_1_V5_GN_8_29480, LSAT_1_V5_GN_8_61901, LSAT_1_V5_GN_8_70940, LSAT_1_V5_GN_4_65521, LSAT_1_V5_GN_2_21500, LSAT_1_V5_GN_2_21840, LSAT_1_V5_GN_4_148880, LSAT_1_V5_GN_5_68001, LSAT_1_V5_GN_5_68180, LSAT_1_V5_GN_0_10920, LSAT_1_V5_GN_7_16661, LSAT_1_V5_GN_6_31441, LSAT_1_V5_GN_6_89461, LSAT_1_V5_GN_6_56080, LSAT_1_V5_GN_7_84540, LSAT_1_V5_GN_1_85281, LSAT_1_V5_GN_1_50700, LSAT_1_V5_GN_1_69020, LSAT_1_V5_GN_3_45080, LSAT_1_V5_GN_1_15280, LSAT_1_V5_GN_8_66301, LSAT_1_V5_GN_8_6181, LSAT_1_V5_GN_8_23021, LSAT_1_V5_GN_2_133700, LSAT_1_V5_GN_2_133660, LSAT_1_V5_GN_2_50821, LSAT_1_V5_GN_2_135900
